Bile acid metabolism in Enterococcus avium ATCC 14025
Subsystem of AGORA2 Enterococcus avium ATCC 14025, a genome-scale metabolic model of Enterococcus avium ATCC 14025, version 2.01. It holds 4 reactions and 2 genes.

- glycochenodeoxycholate + H2O -> chenodeoxycholate + Glycine + H+ in the extracellular space. Glycochenodeoxycholate hydrolysis by bile salt hydrolase (EC 3.5.1.24), encoded by 1140002.4.1451.peg or 1140002.4.2434.peg.
- glycocholate + H2O -> Cholate + Glycine + H+ in the extracellular space. Glycocholate hydrolysis by bile salt hydrolase (EC 3.5.1.24), encoded by 1140002.4.1451.peg or 1140002.4.2434.peg.
- H2O + taurochenodeoxycholate -> chenodeoxycholate + H+ + Taurine in the extracellular space. Taurochenodeoxycholate hydrolysis by bile salt hydrolase (EC 3.5.1.24, EC 3.5.1.74), encoded by 1140002.4.1451.peg or 1140002.4.2434.peg.
- H2O + taurocholate -> Cholate + H+ + Taurine in the extracellular space. Taurocholate hydrolysis by bile salt hydrolase (EC 3.5.1.24), encoded by 1140002.4.1451.peg or 1140002.4.2434.peg.